Target: DOCK8
Organism: Homo sapiens
Evidence: text mining, prediction, high-throughput screens or automatic expansion of pathway diagrams; not curated as such by hand
Identifier: Q8NF50
Protein name: Dedicator of cytokinesis protein 8

Text-mined or predicted regulation:
- FOXA1 (Hepatocyte nuclear factor 3-alpha) regulates transcription of DOCK8 [PAZAR, DoRothEA confidence D; PMID 21572391]
- Transcription factors without a cited paper, each regulates transcription of DOCK8: CEBPA, CTCF, FOS, GATA3, HNF4A, RUNX1, TFAP2C, ZNF263 [PAZAR, DoRothEA confidence D]; FOXP1, IRF2, KMT2B, NR1H3, SPIB, ZEB2 [ReMap, DoRothEA confidence D]; SPI1 [ENCODE-proximal]; STAT1 [PAZAR, ReMap, DoRothEA confidence B]